Organism: Elaeis guineensis
Source: MapMan bin assignment (PLAZA 5.0)

Genes assigned to this bin (3):
- p5.00_sc00268_p0005
- p5.00_sc00026_p0072
- p5.00_sc00205_p0037

MapMan bin: Phytohormone action > ethylene > perception and signal transduction > signal transducer (EIN2)
Identifier: 11.5.2.6
Parent bin: Phytohormone action > ethylene > perception and signal transduction
